DTTP biosynthesis in Ascodesmis nigricans

Class: Pyrimidine metabolism. Proteins placed by automatic annotation (unreviewed entries).

Member: thymidylate synthase (EC 2.1.1.45). Genes: EX30DRAFT_338525 (A0A4S2N405)
  dUMP + (6R)-5,10-methylene-5,6,7,8-tetrahydrofolate = 7,8-dihydrofolate + dTMP [RHEA:12104]
